A KEGG organism pathway
Organism: Niallia sp. Man26 (Prokaryotes > Bacteria > Bacilli > Niallia)
Derived from the reference map by orthology, which does not show that the pathway is active here.
Only part of this genome's gene assignments is listed here.

Reactions:
  Dhurrin => (S)-4-Hydroxymandelonitrile. Dhurrin + H2O <=> (S)-4-Hydroxymandelonitrile + beta-D-Glucose (R10035, EC 3.2.1.21). Catalysed by beta-glucosidase: bglX (L8T27_010275), L8T27_019540.
  Prunasin => Mandelonitrile. Prunasin + H2O <=> Mandelonitrile + D-Glucose (R02558, EC 3.2.1.21). Catalysed by beta-glucosidase: bglX, L8T27_019540.
  Amygdalin => Prunasin. Prunasin + D-Glucose <=> Amygdalin + H2O (R02985, EC 3.2.1.21). Catalysed by beta-glucosidase: bglX, L8T27_019540.
  Lotaustralin => (2R)-2-Hydroxy-2-methylbutanenitrile. Lotaustralin + H2O <=> (2R)-2-Hydroxy-2-methylbutanenitrile + beta-D-Glucose (R10039, EC 3.2.1.21). Catalysed by beta-glucosidase: bglX, L8T27_019540.
  Linamarin => Acetone cyanohydrin. Linamarin + H2O <=> Acetone cyanohydrin + beta-D-Glucose (R10040, EC 3.2.1.21). Catalysed by beta-glucosidase: bglX, L8T27_019540.

Name of this pathway: Cyanoamino acid metabolism - Niallia sp. Man26
KEGG pathway nil00460
Class: Metabolism > Metabolism of other amino acids
